Pathway: Two-component system - Fibrobacter succinogenes
KEGG pathway fsu02020
Organism: Fibrobacter succinogenes (Prokaryotes > Bacteria > Fibrobacterota > Fibrobacter)
The steps and any description are KEGG's general ones. This genome's genes are matched to them by orthology.
Class: Environmental Information Processing > Signal transduction

[Interactions and regulation (reference wiring, genes placed by orthology)]
  Orthophosphate is linked to Fisuc_1699 [phoR]/Fisuc_0434 [phoR]/Fisuc_1321 [phoR] (relation type not given).
  Fisuc_1699 [phoR]/Fisuc_0434 [phoR]/Fisuc_1321 [phoR] activates Fisuc_1698 [phoB1] by phosphorylation.
  Fisuc_1239 [rpoN] induces expression of Fisuc_2041 [pilA]/Fisuc_2066 [pilA].

[Genes]
  Fisuc_1699: integral membrane sensor signal transduction histidine kinase [K07636; EC 2.7.13.3]
  Fisuc_0434: integral membrane sensor signal transduction histidine kinase [K07636; EC 2.7.13.3]
  Fisuc_1321: integral membrane sensor signal transduction histidine kinase [K07636; EC 2.7.13.3]
  Fisuc_1698: two component transcriptional regulator, winged helix family [K07658]
  Fisuc_1707: ABC-type phosphate transport system periplasmic component-like protein [K02040]
  Fisuc_2083: Acid phosphatase [K09474; EC 3.1.3.2]
  Fisuc_0001: chromosomal replication initiator protein DnaA [K02313]
  Fisuc_2750: Chromosomal replication initiator DnaA [K02313]
  Fisuc_0416: peptidase M15D vanX D-ala-D-ala dipeptidase [K08641; EC 3.4.13.22]
  Fisuc_1120: glutamine synthetase catalytic region [K01915; EC 6.3.1.2]
  Fisuc_1816: glutamine synthetase catalytic region [K01915; EC 6.3.1.2]
  Fisuc_1815: transcriptional regulator, NifA subfamily, Fis Family [K02584]
  Fisuc_1882: transcriptional regulator, NifA subfamily, Fis Family [K02584]
  Fisuc_1239: RNA polymerase, sigma 54 subunit, RpoN [K03092]
  Fisuc_2041: hypothetical protein [K02650]
  Fisuc_2066: hypothetical protein [K02650]
  Fisuc_1628: transcriptional regulator, Crp/Fnr family [K10914]
  Fisuc_1471: putative transcriptional regulator, Crp/Fnr family [K10914]
  Fisuc_2401: putative transcriptional regulator, Crp/Fnr family [K10914]
  Fisuc_1571: outer membrane efflux protein [K12340]
  Fisuc_0775: polysaccharide export protein [K01991]
  Fisuc_1395: Periplasmic protein involved in polysaccharide export-like protein [K01991]
  Fisuc_0776: protein tyrosine phosphatase [K25307; EC 3.1.3.48]
  Fisuc_0923: Protein-tyrosine phosphatase, low molecular weight [K25307; EC 3.1.3.48]
  Fisuc_1591: capsular exopolysaccharide family [K16692; EC 2.7.10.3]
  Fisuc_0978: capsular exopolysaccharide family [K16692; EC 2.7.10.3]
  Fisuc_2918: capsular exopolysaccharide family [K16692; EC 2.7.10.3]
  Fisuc_0679: Pectinesterase [K01051; EC 3.1.1.11]
  Fisuc_1859: glycoside hydrolase family 9 [K01179; EC 3.2.1.4]
  Fisuc_1860: glycoside hydrolase family 9 [K01179; EC 3.2.1.4]
  Fisuc_1523: glycoside hydrolase family 5 [K01179; EC 3.2.1.4]
  Fisuc_1531: Cellulase [K01179; EC 3.2.1.4]
  Fisuc_2364: Cellulase [K01179; EC 3.2.1.4]
  Fisuc_1224: Cellulase [K01179; EC 3.2.1.4]
  Fisuc_2011: Cellulase [K01179; EC 3.2.1.4]
  Fisuc_0897: Cellulase [K01179; EC 3.2.1.4]
  Fisuc_2230: Carbohydrate binding family 11 [K01179; EC 3.2.1.4]
  Fisuc_3081: Cellulase [K01179; EC 3.2.1.4]
  Fisuc_0057: Cellulase [K01179; EC 3.2.1.4]
  Fisuc_0786: Cellulase [K01179; EC 3.2.1.4]
  Fisuc_1584: glycoside hydrolase family 5 [K01179; EC 3.2.1.4]
  Fisuc_2362: glycoside hydrolase family 9 [K01179; EC 3.2.1.4]
  Fisuc_1799: Hpt protein [K20976]
